# Selenocompound metabolism - Cucurbita moschata (crookneck pumpkin)
KEGG pathway cmos00450
Organism: Cucurbita moschata (crookneck pumpkin) (Eukaryotes > Plants > Eudicots > Cucumber family)
The steps and any description are KEGG's general ones. This genome's genes are matched to them by orthology.
Class: Metabolism > Metabolism of other amino acids

Reactions
* L-Selenocysteine => L-Alanine + Hydrogen selenide. L-Selenocysteine + Reduced acceptor <=> Hydrogen selenide + L-Alanine + Acceptor (R03599, EC 4.4.1.16). Catalysed by cysteine desulfurase / selenocysteine lyase: 111459267.
* Selenate => Adenylyl selenate. ATP + Selenate <=> Diphosphate + Adenylyl selenate (R04929, EC 2.7.7.4). Catalysed by 3'-phosphoadenosine 5'-phosphosulfate synthase: 111432092, 111446642, 111447315, 111459921.
* L-Selenocystathionine => Selenohomocysteine. L-Selenocystathionine + H2O <=> Selenohomocysteine + Ammonia + Pyruvate (R04941, EC 4.4.1.13). Catalysed by cysteine-S-conjugate beta-lyase: 111432485.
* Selenohomocysteine => L-Selenomethionine. Selenohomocysteine + 5-Methyltetrahydropteroyltri-L-glutamate <=> L-Selenomethionine + Tetrahydropteroyltri-L-glutamate (R09365, EC 2.1.1.14). Catalysed by 5-methyltetrahydropteroyltriglutamate--homocysteine methyltransferase: 111436991, 111441678, 111445267, 111461556.
* L-Selenomethionine => Methaneselenol. L-Selenomethionine + H2O <=> Methaneselenol + Ammonia + 2-Oxobutanoate (R04770, EC 4.4.1.11). Catalysed by methionine-gamma-lyase: 111431210, 111453379.
* L-Selenomethionine => Selenomethionyl-tRNA(Met). ATP + L-Selenomethionine + tRNA(Met) <=> AMP + Diphosphate + Selenomethionyl-tRNA(Met) (R04773, EC 6.1.1.10). Catalysed by methionyl-tRNA synthetase: 111459931, 111461165, 111464461.
